Citric Acid Cycle in Myxococcus xanthus DK 1622
Subsystem of EMBL GEMs Myxococcus xanthus DK 1622, a genome-scale metabolic model of Myxococcus xanthus DK 1622. It holds 11 reactions and 16 genes.
The model file names no subsystems; reactions are grouped by the subsystem or pathway that their identifiers have in BiGG, VMH, KEGG or MetaCyc, so a group may be only a fragment of its pathway.

1. Oxoglutarate dehydrogenase (dihydrolipoamide S-succinyltransferase) (AKGDb), EC 2.3.1.61
   CoA + S Succinyldihydrolipoamide => Succinyl-CoA + Dihydrolipoamide  (cytosol)
   Genes: odhB

2. Succinyl-CoA synthetase (ADP-forming) (SUCOAS), EC 6.2.1.5
   ATP + CoA + Succinate <=> ADP + Phosphate + Succinyl-CoA  (cytosol)
   Genes: sucC and sucD

3. Fumarase (FUM), EC 4.2.1.2
   Fumarate + H2O <=> L-Malate  (cytosol)
   Genes: WP_011553211.1 or fumC

4. Malate dehydrogenase (MDH), EC 1.1.1.37
   L-Malate + NAD+ <=> H+ + NADH + Oxaloacetate  (cytosol)
   Genes: mdh or MXAN_RS35155

5. Citrate synthase (CS), EC 2.3.3.3
   Acetyl-CoA + H2O + Oxaloacetate => Citrate + CoA + H+  (cytosol)
   Genes: MXAN_RS01980 or MXAN_RS17050

6. Aconitase (ACONT), EC 4.2.1.3
   Citrate <=> Isocitrate  (cytosol)
   Genes: MXAN_RS06190 or acnA

7. Aconitase (half-reaction B, Isocitrate hydro-lyase) (ACONTb), EC 4.2.1.3
   Cis-Aconitate + H2O <=> Isocitrate  (cytosol)
   Genes: MXAN_RS06190 or acnA

8. Isocitrate dehydrogenase (NADP) (ICDHyr), EC 1.1.1.42
   Isocitrate + NADP+ <=> 2-Oxoglutarate + CO2 + NADPH  (cytosol)
   Genes: icd

9. 2 oxoglutarate decarboxylase (OXGDC), EC 4.1.1.71
   2-Oxoglutarate + H+ => CO2 + Succinic semialdehyde  (cytosol)
   Genes: menD

10. Aconitase (half-reaction A, Citrate hydro-lyase) (ACONTa), EC 4.2.1.3
   Citrate <=> Cis-Aconitate + H2O  (cytosol)
   Genes: MXAN_RS06190 or acnA

11. Succinate dehydrogenase (SUCD1), EC 1.3.5.1
   FADH2 + Fumarate => FAD + Succinate  (cytosol)
   Genes: MXAN_RS05145 and sdhB and sdhA

Genes: MXAN_RS06190, acnA, odhB, MXAN_RS01980, MXAN_RS17050, WP_011553211.1, fumC, icd, mdh, MXAN_RS35155, menD, MXAN_RS05145, sdhB, sdhA, sucC, sucD